Sec pathway in Iocasia fonsfrigidae NS-1

Genome GCF_017751145.1 (Clostridia); 5 of 9 orthologous groups present.

- SecA, Preprotein translocase subunit SecA (COG0653): GM661_RS02900 (WP_230868663.1, 850 aa)
- SecE, Preprotein translocase subunit SecE (COG0690): GM661_RS15785 (WP_230867682.1, 66 aa)
- SecG, Protein translocase subunit SecG (COG1314): GM661_RS03310 (WP_230868734.1, 72 aa)
- SecY, Preprotein translocase subunit SecY (COG0201): GM661_RS15620 (WP_230867670.1, 420 aa)
- Srp, Signal recognition particle GTPase Srp/Ffh (COG0541): GM661_RS10990 (WP_230866884.1, 444 aa)
Not found in this genome: SecB (COG1952), FtsY (COG0552), YidC (COG0706), Oxa1 (COG1422)
